A KEGG organism pathway
Organism: Shinella zoogloeoides (Prokaryotes > Bacteria > Alphaproteobacteria > Shinella)
Projected from a reference pathway through KEGG orthologs, so not all of it need apply to this organism.

Reaction sequence 1:
Step 1: Acetyl-CoA <=> Acetyl phosphate. Acetyl-CoA + Orthophosphate <=> CoA + Acetyl phosphate (R00230, EC 2.3.1.8). Catalysed by phosphate acetyltransferase: K8M09_02765, pta (K8M09_12975).
Step 2: Acetyl phosphate <=> Acetate. ATP + Acetate <=> ADP + Acetyl phosphate (R00315, EC 2.7.2.1). Catalysed by acetate kinase: K8M09_02770, K8M09_17995.

Reaction sequence 2 (genes listed for only part of it):
Step 1: Acetyl-CoA => Pyruvate. Reaction R01196 or R10866. No gene is listed for this step.
Step 2: Pyruvate => Phosphoenolpyruvate. ATP + Pyruvate + Orthophosphate <=> AMP + Phosphoenolpyruvate + Diphosphate (R00206, EC 2.7.9.1). Catalysed by pyruvate, orthophosphate dikinase: ppdK (K8M09_03920).
Step 3: Phosphoenolpyruvate => Oxaloacetate. Reaction R00345. No gene is listed for this step.
Alternative to steps 2-3: Pyruvate => Oxaloacetate. ATP + Pyruvate + HCO3- <=> ADP + Orthophosphate + Oxaloacetate (R00344, EC 6.4.1.1). Catalysed by pyruvate carboxylase: pyc (K8M09_16500).
Step 4: Oxaloacetate => (S)-Malate. (S)-Malate + NAD+ <=> Oxaloacetate + NADH + H+ (R00342, EC 1.1.1.37). Catalysed by malate dehydrogenase: mdh (K8M09_15880).
Step 5: (S)-Malate <=> Fumarate. (S)-Malate <=> Fumarate + H2O (R01082, EC 4.2.1.2). Catalysed by fumarate hydratase, class II: fumC (K8M09_09165).
Step 6: Fumarate <=> Succinate. Quinone + Succinate <=> Hydroquinone + Fumarate (R02164, EC 1.3.5.1). Catalysed by succinate dehydrogenase flavoprotein subunit: sdhA (K8M09_15900); succinate dehydrogenase iron-sulfur subunit: K8M09_15895; succinate dehydrogenase cytochrome b subunit: sdhC (K8M09_15910); succinate dehydrogenase membrane anchor subunit: sdhD (K8M09_15905).
Step 7: Succinate => Succinyl-CoA. ATP + Succinate + CoA <=> ADP + Orthophosphate + Succinyl-CoA (R00405, EC 6.2.1.5). Catalysed by succinyl-CoA synthetase alpha subunit: sucD (K8M09_15870); succinyl-CoA synthetase beta subunit: sucC (K8M09_15875).
Step 8: Succinyl-CoA => 2-Oxoglutarate. Reaction R01197. No gene is listed for this step.
Step 9: 2-Oxoglutarate => Isocitrate. Isocitrate + NADP+ <=> 2-Oxoglutarate + CO2 + NADPH + H+ (R00267, EC 1.1.1.42). Catalysed by isocitrate dehydrogenase: K8M09_08935.
Step 10: Isocitrate => cis-Aconitate. Isocitrate <=> cis-Aconitate + H2O (R01900, EC 4.2.1.3). Catalysed by aconitate hydratase: acnA (K8M09_16490).
Step 11: cis-Aconitate => Citrate. Citrate <=> cis-Aconitate + H2O (R01325, EC 4.2.1.3). Catalysed by aconitate hydratase: acnA.
Step 12: Citrate => (3S)-Citryl-CoA. Reaction R01322. No gene is listed for this step.
Step 13: (3S)-Citryl-CoA => Oxaloacetate + Acetyl-CoA. Reaction R00354. No gene is listed for this step.

Further reactions:
Acetyl-CoA => Malonyl-CoA. ATP + Acetyl-CoA + HCO3- <=> ADP + Orthophosphate + Malonyl-CoA (R00742, EC 6.4.1.2). Catalysed by acetyl-CoA carboxylase, biotin carboxylase subunit: accC (K8M09_06525), K8M09_14985; acetyl-CoA carboxylase carboxyl transferase subunit alpha: K8M09_15280; acetyl-CoA carboxylase carboxyl transferase subunit beta: accD (K8M09_17450); acetyl-CoA carboxylase biotin carboxyl carrier protein: accB (K8M09_06530), K8M09_14990.
(S)-Methylmalonyl-CoA => (R)-Methylmalonyl-CoA. (R)-Methylmalonyl-CoA <=> (S)-Methylmalonyl-CoA (R02765, EC 5.1.99.1). Catalysed by methylmalonyl-CoA/ethylmalonyl-CoA epimerase: mce (K8M09_21915).
(R)-Methylmalonyl-CoA <=> Succinyl-CoA (R00833, EC 5.4.99.2). Catalysed by methylmalonyl-CoA mutase: scpA (K8M09_21920).
Acetoacetyl-CoA => Acetyl-CoA. 2 Acetyl-CoA <=> CoA + Acetoacetyl-CoA (R00238, EC 2.3.1.9). Catalysed by acetyl-CoA C-acetyltransferase: K8M09_01105, K8M09_03645, K8M09_07280, K8M09_16115, K8M09_20650.
Formate + Tetrahydrofolate => 10-Formyltetrahydrofolate. Tetrahydrofolate + Formate + ATP <=> ADP + Orthophosphate + 10-Formyltetrahydrofolate (R00943, EC 6.3.4.3). Catalysed by formate--tetrahydrofolate ligase: K8M09_11785.
10-Formyltetrahydrofolate => 5,10-Methenyltetrahydrofolate. 5,10-Methenyltetrahydrofolate + H2O <=> 10-Formyltetrahydrofolate + H+ (R01655, EC 3.5.4.9). Catalysed by methylenetetrahydrofolate dehydrogenase (NADP+) / methenyltetrahydrofolate cyclohydrolase: folD (K8M09_02080).
5,10-Methenyltetrahydrofolate => 5,10-Methylenetetrahydrofolate. 5,10-Methylenetetrahydrofolate + NADP+ <=> 5,10-Methenyltetrahydrofolate + NADPH (R01220, EC 1.5.1.5). Catalysed by methylenetetrahydrofolate dehydrogenase (NADP+) / methenyltetrahydrofolate cyclohydrolase: folD.
5,10-Methylenetetrahydrofolate => 5-Methyltetrahydrofolate. 5-Methyltetrahydrofolate + NAD+ <=> 5,10-Methylenetetrahydrofolate + NADH + H+ (R07168, EC 1.5.1.54). Catalysed by methylenetetrahydrofolate reductase (NADH): K8M09_09750, metF (K8M09_10600).
Acetate => Acetyl-CoA. ATP + Acetate + CoA <=> AMP + Diphosphate + Acetyl-CoA (R00235, EC 6.2.1.1). Catalysed by acetyl-CoA synthetase: K8M09_15685, acs (K8M09_17190).

The pathway described above: Carbon fixation pathways in prokaryotes - Shinella zoogloeoides
KEGG pathway szo00720
Class: Metabolism > Energy metabolism

Carbon fixation is an important pathway for autotrophs living in various environments. Plants and cyanobacteria fix CO2 as organic compounds using solar energy mainly by the reductive pentose phosphate cycle (also called Calvin cycle, Calvin-Benson cycle, or Calvin-Benson-Bassham cycle). There are, at least, five additional carbon fixation pathways known to exist in autotrophic bacteria and archaea, which differ in reducing compounds, energy source, and oxygen sensitivity of enzymes. (i) The reductive citric acid cycle (Arnon-Buchanan cycle) is found in microaerophiles and anaerobes, such as green sulfur bacteria. In one complete turn of this cycle, four molecules of CO2 are fixed by the enzymes that are sensitive to oxygen, resulting in the production of one molecule of oxaloacetate, which is itself an intermediate of the cycle. (ii) The reductive acetyl-CoA pathway (Wood-Ljungdahl pathway) is found in strictly anaerobic bacteria and archaea (Proteobacteria, Planctomycetes, Spirochaetes, and Euryarchaeota), some of which are methane-forming. A bifunctional enzyme, carbon monoxide dehydrogenase/acetyl-CoA synthase, catalyzes the reactions from CO2 to CO and from CO2 to a methyl group, and then to generate acetyl-CoA. (iii) The 3-hydroxypropionate bicycle is found in some green non-sulphur bacteria of the family Chloroflexaceae. In one complete turn of this bicycle, three molecules of bicarbonate are converted into one molecule of pyruvate. In addition, this bicycle provides the secondary benefit of useful intermediates for biosynthesis: acetyl-CoA, glyoxylate, and succinyl-CoA. (iv) The hydroxypropionate-hydroxybutyrate cycle is found in aerobic Crenarchaeota, Acidianus, Metallosphaera, and Sulfolobales. Some of the intermediates and the carboxylation reactions are the same as in the 3-hydroxypropionate bicycle. One complete turn of this cycle generates two molecules of acetyl-CoA, one of which is reutilized in the the cycle and the other is removed for cell material biosynthesis. (v) The dicarboxylate-hydroxybutyrate cycle was named after its intermediates: succinate (a kind of dicarboxylate) and hydroxybutyrate. This cycle has been found only in Ignicoccus hospitals, a strictly anaerobic hyperthermophilic archaea. Recent genome study suggests that this cycle may exist in Desulfurococcales (to which Ignicoccus belongs) and Thermoproteales (a taxon close to the origin of archaea). The first half of the cycle, from acetyl-CoA to succinate-CoA, corresponds to the reductive citric acid cycle and the latter half of the cycle, from succinate-CoA to two molecules of acetyl-CoA, corresponds to the hydroxypropionate-hydroxybutyrate cycle.

Modules complete in this genome:
Phosphate acetyltransferase-acetate kinase pathway, acetyl-CoA => acetate (M00579)
